Organism: Manihot esculenta
Source: MapMan bin assignment (MapMan store resource 540)

Component (6):
- LOC110601703 (tubulin alpha-5 chain)
- LOC110611764 (tubulin alpha-5 chain)
- LOC110619444 (tubulin alpha-2 chain)
- LOC110622915 (tubulin alpha-5 chain)
- LOC110624233 (tubulin alpha-2 chain)
- LOC110624851 (tubulin alpha-2 chain)

Component (12):
LOC110599870 LOC110609248 LOC110609500 LOC110615236 LOC110615507 LOC110616902 LOC110617134 LOC110617528 LOC110617699 LOC110620854 LOC110622191 LOC110627650

MapMan bin: Cytoskeleton organisation > microtubular network > alpha-beta-Tubulin heterodimer
Identifier: 20.1.1
Parent bin: Cytoskeleton organisation > microtubular network
Child terms with annotated genes: Cytoskeleton organisation > microtubular network > alpha-beta-Tubulin heterodimer > component alpha-Tubulin (6); Cytoskeleton organisation > microtubular network > alpha-beta-Tubulin heterodimer > component beta-Tubulin (12)
